Protein lipoylation via endogenous pathway in Drosophila persimilis

Class: Protein modification. Proteins placed by automatic annotation (unreviewed entries).

Sub-pathway: protein N(6)-(lipoyl)lysine from octanoyl-[acyl-carrier-protein]
Step 1 of 2: lipoyl(octanoyl) transferase (EC 2.3.1.181). Genes: Dper\GL22349 (Dper_GL22349, B4GDX2)
  octanoyl-[ACP] + L-lysyl-[protein] = N(6)-octanoyl-L-lysyl-[protein] + holo-[ACP] + H(+) [RHEA:17665]
Step 2 of 2: lipoyl synthase (EC 2.8.1.8). Genes: Dper\GL11904 (Dper_GL11904, B4HBU5)
  [[Fe-S] cluster scaffold protein carrying a second [4Fe-4S](2+) cluster] + N(6)-octanoyl-L-lysyl-[protein] + 2 oxidized [2Fe-2S]-[ferredoxin] + 2 S-adenosyl-L-methionine + 4 H(+) = [[Fe-S] cluster scaffold protein] + N(6)-[(R)-dihydrolipoyl]-L-lysyl-[protein] + 4 Fe(3+) + 2 hydrogen sulfide + 2 5'-deoxyadenosine + 2 L-methionine + 2 reduced [2Fe-2S]-[ferredoxin] [RHEA:16585]
